MapMan bin: Redox homeostasis > thiol-based redox regulation > thioredoxin activities
Species: Salvia bowleyana
Database: MapMan bin assignment (PLAZA 5.0)
Identifier: 10.4.3
Parent bin: Redox homeostasis > thiol-based redox regulation
Child terms with annotated genes: Redox homeostasis > thiol-based redox regulation > thioredoxin activities > F-type thioredoxin (2); Redox homeostasis > thiol-based redox regulation > thioredoxin activities > H-type thioredoxin (10); Redox homeostasis > thiol-based redox regulation > thioredoxin activities > O-type thioredoxin (1); Redox homeostasis > thiol-based redox regulation > thioredoxin activities > atypical thioredoxin (ACHT) (6); Redox homeostasis > thiol-based redox regulation > thioredoxin activities > Y-type thioredoxin (3); Redox homeostasis > thiol-based redox regulation > thioredoxin activities > nucleoredoxin (1); Redox homeostasis > thiol-based redox regulation > thioredoxin activities > plastidial thioredoxin (WCRKC) (1)

Redox homeostasis > thiol-based redox regulation > thioredoxin activities > F-type thioredoxin (2):
- SalBow1G5091
- SalBow6G2018

Redox homeostasis > thiol-based redox regulation > thioredoxin activities > H-type thioredoxin (10):
SalBow2G0735, SalBow3G2889, SalBow5G0494, SalBow5G1791, SalBow5G2540, SalBow5G4045, SalBow8G1325, SalBow8G1584, SalBow8G3475, SalBow8G4785

Redox homeostasis > thiol-based redox regulation > thioredoxin activities > O-type thioredoxin (1):
SalBow8G0825

Redox homeostasis > thiol-based redox regulation > thioredoxin activities > atypical thioredoxin (ACHT) (6):
- SalBow1G1449
- SalBow6G1746
- SalBow2G1689
- SalBow1G1004
- SalBow3G3404
- SalBow5G0254

Redox homeostasis > thiol-based redox regulation > thioredoxin activities > Y-type thioredoxin (3):
- SalBow6G5324
- SalBow7G1797
- SalBow7G3643

Redox homeostasis > thiol-based redox regulation > thioredoxin activities > nucleoredoxin (1):
SalBow8G0314

Redox homeostasis > thiol-based redox regulation > thioredoxin activities > plastidial thioredoxin (WCRKC) (1):
SalBow6G4679
